Organism: Burkholderia cenocepacia J2315. Proteins placed by automatic annotation (unreviewed entries).

Member: phosphate acyltransferase (EC 2.3.1.274). Genes: plsX1 (BCAL0991, B4EAI7)
  a fatty acyl-[ACP] + phosphate = an acyl phosphate + holo-[ACP] [RHEA:42292]

Pathway: phospholipid metabolism (lipid metabolism) in Burkholderia cenocepacia J2315.
